# Drug metabolism - cytochrome P450 - Colossoma macropomum (tambaqui)
KEGG pathway cmao00982
Organism: Colossoma macropomum (tambaqui) (Eukaryotes > Animals > Fishes > Characiformes)
Projected from a reference pathway through KEGG orthologs, so not all of it need apply to this organism.
Class: Metabolism > Xenobiotics biodegradation and metabolism

Reactions
- Morphine (BAN) => Morphine-3-glucuronide. Morphine + UDP-glucuronate <=> Morphine-3-glucuronide + UDP (R08262, EC 2.4.1.17). Catalysed by glucuronosyltransferase: 118798106, 118798107, 118822476, ugt5a1 (118811754), 118811755, 118811965, 118811997, 118812002, 118812011, 118812015, 118812023, 118824546, 118824547, 118824549, 118824550, ugt5g2 (118825008), 118825355, 118825356, ugt5e1 (118813981), 118826409, 118803802, 118814809, 118826969.
- Morphine (BAN) => Morphine-6-glucuronide. Morphine + UDP-glucuronate <=> Morphine-6-glucuronide + UDP (R08263, EC 2.4.1.17). Catalysed by glucuronosyltransferase: 118798106, 118798107, 118822476, ugt5a1, 118811755, 118811965, 118811997, 118812002, 118812011, 118812015, 118812023, 118824546, 118824547, 118824549, 118824550, ugt5g2, 118825355, 118825356, ugt5e1, 118826409, 118803802, 118814809, 118826969.
- Codeine (USP) => Codeine-6-glucuronide. UDP-glucuronate + Codeine <=> UDP + Codeine-6-glucuronide (R08261, EC 2.4.1.17). Catalysed by glucuronosyltransferase: 118798106, 118798107, 118822476, ugt5a1, 118811755, 118811965, 118811997, 118812002, 118812011, 118812015, 118812023, 118824546, 118824547, 118824549, 118824550, ugt5g2, 118825355, 118825356, ugt5e1, 118826409, 118803802, 118814809, 118826969.
- Tamoxifen (INN) => Tamoxifen N-oxide. Tamoxifen + Oxygen + NADPH + H+ <=> Tamoxifen N-oxide + NADP+ + H2O (R08266, EC 1.14.13.8). Catalysed by dimethylaniline monooxygenase (N-oxide forming) / hypotaurine monooxygenase: si:dkey-239i20.4 (118815439), si:dkey-239i20.2 (118815440).
- Aldophosphamide => 4-Glutathionyl cyclophosphamide. Aldophosphamide + Glutathione <=> 4-Glutathionyl cyclophosphamide + H2O (R08280, EC 2.5.1.18). Catalysed by glutathione S-transferase: 118810144, 118810145, 118810146, gsto1 (118810515), mgst3b (118810943), mgst2 (118806997), 118812505, 118812506, gstr (118812810), gstt1a (118813379), 118813774, gstt1b (118819920), 118827353, 118827354, 118827355, mgst3a (118815425); glutathione S-transferase kappa 1: gstk1 (118820409); glutathione S-transferase P: 118812161.
- Aldophosphamide => Alcophosphamide. Aldophosphamide + NADH + H+ <=> Alcophosphamide + NAD+ (R08281, EC 1.1.1.1). Catalysed by S-(hydroxymethyl)glutathione dehydrogenase / alcohol dehydrogenase: 118810276, adh5 (118807277), 118807289, 118807291.
- Aldophosphamide => Carboxyphosphamide. Aldophosphamide + NAD+ + H2O <=> Carboxyphosphamide + NADH + H+ (R08282, EC 1.2.1.5). Catalysed by aldehyde dehydrogenase (NAD(P)+): aldh3b1 (118801271), aldh3b4 (118827460).
- Aldophosphamide => Carboxyphosphamide. Aldophosphamide + NADP+ + H2O <=> Carboxyphosphamide + NADPH + H+ (R08283, EC 1.2.1.5). Catalysed by aldehyde dehydrogenase (NAD(P)+): aldh3b1, aldh3b4.
- 2-Phenyl-1,3-propanediol monocarbamate => 3-Carbamoyl-2-phenylpropionaldehyde. 2-Phenyl-1,3-propanediol monocarbamate + NAD+ <=> 3-Carbamoyl-2-phenylpropionaldehyde + NADH + H+ (R08306, EC 1.1.1.1). Catalysed by S-(hydroxymethyl)glutathione dehydrogenase / alcohol dehydrogenase: 118810276, adh5, 118807289, 118807291.
- 3-Carbamoyl-2-phenylpropionaldehyde => 3-Carbamoyl-2-phenylpropionic acid. 3-Carbamoyl-2-phenylpropionaldehyde + NAD+ + H2O <=> 3-Carbamoyl-2-phenylpropionic acid + NADH + H+ (R08307, EC 1.2.1.5). Catalysed by aldehyde dehydrogenase (NAD(P)+): aldh3b1, aldh3b4.
- 4-Hydroxy-5-phenyltetrahydro-1,3-oxazin-2-one => 5-Phenyl-1,3-oxazinane-2,4-dione. 4-Hydroxy-5-phenyltetrahydro-1,3-oxazin-2-one + NAD+ <=> 5-Phenyl-1,3-oxazinane-2,4-dione + NADH + H+ (R08310, EC 1.1.1.1). Catalysed by S-(hydroxymethyl)glutathione dehydrogenase / alcohol dehydrogenase: 118810276, adh5, 118807289, 118807291.
- Didemethylcitalopram => Citalopram aldehyde. Didemethylcitalopram + H2O + Oxygen <=> Citalopram aldehyde + Ammonia + Hydrogen peroxide (R08348, EC 1.4.3.4). Catalysed by monoamine oxidase: maoa (118817391), si:ch211-127i16.2 (118824443).
- Citalopram aldehyde => Citalopram propionic acid. Citalopram aldehyde + H2O + Oxygen <=> Citalopram propionic acid + Hydrogen peroxide (R08349, EC 1.2.3.1). Catalysed by aldehyde oxidase: 118801674, 118803793, aox5 (118803796).
- Demethylcitalopram => Citalopram aldehyde. Demethylcitalopram + Oxygen + H2O <=> Citalopram aldehyde + Methylamine + Hydrogen peroxide (R08347, EC 1.4.3.4). Catalysed by monoamine oxidase: maoa, si:ch211-127i16.2.
- Citalopram (USP/INN) => Citalopram aldehyde. Citalopram + Oxygen + H2O <=> Citalopram aldehyde + Dimethylamine + Hydrogen peroxide (R08346, EC 1.4.3.4). Catalysed by monoamine oxidase: maoa, si:ch211-127i16.2.

Compounds on the reference map, across all species
Acrolein; Morphine; Hydroxytamoxifen; Codeine; Chloroacetaldehyde; Carbamazepine; Ifosfamide; Lidocaine; Tamoxifen; Methadone; Valproic acid; Oxcarbazepine; 10-Hydroxycarbazepine; Dihydroxycarbazepine; Carbamazepine-10,11-epoxide; Felbamate; Citalopram; 4-Hydroxycyclophosphamide; 4-Ketocyclophosphamide; Aldophosphamide; Carboxyphosphamide; Phosphoramide mustard; Cyclophosphamide; Levomethadyl acetate; 2,6-Dimethylaniline; 4-Glutathionyl cyclophosphamide; Normorphine; alpha-Hydroxytamoxifen; Tamoxifen N-oxide; N-Desmethyltamoxifen; Endoxifen; N,N-Didesmethyltamoxifen; alpha-Hydroxy-N-desmethyltamoxifen; Dechloroethylcyclophosphamide; Alcophosphamide; Nornitrogen mustard; 4-Hydroxyifosfamide; 4-Ketoifosfamide; 2-Dechloroethylifosfamide; Aldoifosfamide; Carboxyifosfamide; Alcoifosfamide; Isophosphoramide mustard; 3-Hydroxylidocaine; Monoethylglycinexylidide; Glycinexylidide; 4-Hydroxy-2,6-dimethylaniline; 2-Amino-3-methylbenzoate; 3-Hydroxymonoethylglycinexylidide; Norcodeine; Codeine-6-glucuronide; Morphine-6-glucuronide; 2-Hydroxyfelbamate; p-Hydroxyfelbamate; 2-Phenyl-1,3-propanediol monocarbamate; 3-Carbamoyl-2-phenylpropionaldehyde; 3-Carbamoyl-2-phenylpropionic acid; Atropaldehyde; 4-Hydroxy-5-phenyltetrahydro-1,3-oxazin-2-one; 5-Phenyl-1,3-oxazinane-2,4-dione; 2-Hydroxycarbamazepine; 3-Hydroxycarbamazepine; 2,3-Dihydroxycarbamazepine; 2-Hydroxyiminostilbene; 2H-Dibenz[b,f]azepin-2-one; Carbamazepine-o-quinone; Citalopram N-oxide; Demethylcitalopram; Didemethylcitalopram; Citalopram propionic acid; Citalopram aldehyde; Morphine-3-glucuronide; 2-n-Propyl-4-pentenoic acid; 4-Hydroxyvalproic acid; 5-Hydroxyvalproic acid; 3-Hydroxyvalproic acid; 3-Oxovalproic acid; 2-n-Propyl-2-pentenoic acid; 2-n-Propyl-3-pentenoic acid; 2-n-Propyl-4-oxopentanoic acid; 2-Propyl-2,4-pentadienoic acid; 2-Propylsuccinic acid; 2-Propylglutaric acid; 2-Ethylidene-1,5-dimethyl-3,3-diphenylpyrrolidine; 2-Ethyl-5-methyl-3,3-diphenyl-1-pyrroline; L-alpha-Acetyl-N-normethadol; L-alpha-Acetyl-N,N-dinormethadol
